AGORA2 Kocuria palustris CD07 3: Glycerophospholipid metabolism (part 1 of 2)
Organism: Kocuria palustris CD07 3
126 reactions and 22 genes.
Reactions are grouped by the subsystem they have in other AGORA2 strains.

1. 1-tetradecanoyl-sn-glycerol 3-phosphate O-acyltransferase (n-C12:0) (AGPAT120), EC 2.3.1.51
   1-acyl-sn-glycerol 3-phosphate(2-) + Dodecanoyl-ACP (n-C12:0ACP) -> acyl carrier protein + 1,2-didodecanoyl-sn-glycerol 3-phosphate  (cytoplasm)
   Genes: Kocuria_palustris_CD07_3__.RAST.CDS.762 or Kocuria_palustris_CD07_3__.RAST.CDS.2264 or Kocuria_palustris_CD07_3__.RAST.CDS.313 or Kocuria_palustris_CD07_3__.RAST.CDS.1197

2. 2-methylbutanoyl-CoA[acyl-carrier-protein] transferase (2MBCOATA), EC 2.3.1.180
   2-methylbutanoyl-CoA(4-) + acyl carrier protein <-> 2-methylbutanoyl-ACP,2-methylbutyryl-ACP + CoA  (cytoplasm)
   Genes: Kocuria_palustris_CD07_3__.RAST.CDS.711

3. 14-methyl-hexa-decanoyl-ACP[acyl-carrier-protein] transferase (AIHPDCOATA), EC 2.3.1.180
   14-methyl-hexa-decanoyl-ACP + CoA <-> acyl carrier protein + fa12coa,Anteiso-C17:0 CoA Anteisoheptadecanoyl-CoA  (cytoplasm)
   Genes: Kocuria_palustris_CD07_3__.RAST.CDS.711

4. 12-methyl-tetra-decanoyl-ACP[acyl-carrier-protein] transferase (AIPDCOATA), EC 2.3.1.180
   12-methyl-tetra-decanoyl-ACP + CoA <-> acyl carrier protein + fa4coa,Anteiso-C15:0 CoA Anteisopentadecanoyl-CoA  (cytoplasm)
   Genes: Kocuria_palustris_CD07_3__.RAST.CDS.711

5. 2-methylpropionyl-CoA[acyl-carrier-protein] transferase (IBCOATA), EC 2.3.1.180
   acyl carrier protein + isobutyryl-CoA(4-) <-> 2-methylpropionyl-ACP,isobutyryl-ACP + CoA  (cytoplasm)
   Genes: Kocuria_palustris_CD07_3__.RAST.CDS.711

6. 14-methyl-pentadecanoyl-ACP[acyl-carrier-protein] transferase (IHDCOATA), EC 2.3.1.180
   14-methyl-pentadecanoyl-ACP + CoA <-> acyl carrier protein + fa6coa,Iso-C16:0 CoA Isohexadecanoyl-CoA  (cytoplasm)
   Genes: Kocuria_palustris_CD07_3__.RAST.CDS.711

7. 15-methyl-hexa-decanoyl-ACP[acyl-carrier-protein] transferase (IHPDCOATA), EC 2.3.1.180
   15-methyl-hexa-decanoyl-ACP + CoA <-> acyl carrier protein + fa11coa, Iso-C17:0 CoA Isoheptadecanoyl-CoA  (cytoplasm)
   Genes: Kocuria_palustris_CD07_3__.RAST.CDS.711

8. 13-methyl-tetra-decanoyl-ACP[acyl-carrier-protein] transferase (IPDCOATA), EC 2.3.1.180
   13-methyl-tetra-decanoyl-ACP + CoA <-> acyl carrier protein + fa3coa,Iso-C15:0 CoA Isopentadecanoyl-CoA  (cytoplasm)
   Genes: Kocuria_palustris_CD07_3__.RAST.CDS.711

9. 12-methyl-tridecanoyl-ACP[acyl-carrier-protein] transferase (ITDCOATA), EC 2.3.1.180
   12-methyl-tridecanoyl-ACP + CoA <-> acyl carrier protein + fa1coa,Iso-C14:0 CoA Isotetradecanoyl-CoA  (cytoplasm)
   Genes: Kocuria_palustris_CD07_3__.RAST.CDS.711

10. 3-methylbutanoyl-CoA[acyl-carrier-protein] transferase (IVCOATA), EC 2.3.1.180
   acyl carrier protein + Isovaleryl-CoA <-> 3-methylbutanoyl-ACP,isovaleryl-ACP + CoA  (cytoplasm)
   Genes: Kocuria_palustris_CD07_3__.RAST.CDS.711

11. hexadecanoyl-ACP[acyl-carrier-protein] transferase (PMTCOATA), EC 2.3.1.180
   CoA + Palmitoyl-ACP (n-C16:0ACP) <-> acyl carrier protein + Palmitoyl-CoA (n-C16:0CoA)  (cytoplasm)
   Genes: Kocuria_palustris_CD07_3__.RAST.CDS.711

12. stearyl-ACP[acyl-carrier-protein] transferase (STCOATA), EC 2.3.1.180
   CoA + Octadecanoyl-ACP (n-C18:0ACP) <-> acyl carrier protein + Stearoyl-CoA (n-C18:0CoA)  (cytoplasm)
   Genes: Kocuria_palustris_CD07_3__.RAST.CDS.711

13. tetradecanoyl-ACP[acyl-carrier-protein] transferase (TDCOATA), EC 2.3.1.180
   CoA + Myristoyl-ACP (n-C14:0ACP) <-> acyl carrier protein + Tetradecanoyl-CoA (n-C14:0CoA)  (cytoplasm)
   Genes: Kocuria_palustris_CD07_3__.RAST.CDS.711

14. myristoyl-1-acylglycerol-3-phosphate O-acyltransferase (ACOAAGPAT140), EC 2.3.1.51
   1-tetradecanoyl-sn-glycerol 3-phosphate + Tetradecanoyl-CoA (n-C14:0CoA) -> CoA + 1,2-ditetradecanoyl-sn-glycerol 3-phosphate  (cytoplasm)
   Genes: Kocuria_palustris_CD07_3__.RAST.CDS.313 or Kocuria_palustris_CD07_3__.RAST.CDS.1197 or Kocuria_palustris_CD07_3__.RAST.CDS.2264 or Kocuria_palustris_CD07_3__.RAST.CDS.762

15. CDP-diacylglycerol synthetase (n-C14:0) (DASYN140), EC 2.7.7.41
   CTP + H+ + 1,2-ditetradecanoyl-sn-glycerol 3-phosphate -> CDP-1,2-ditetradecanoylglycerol + Diphosphate  (cytoplasm)
   Genes: Kocuria_palustris_CD07_3__.RAST.CDS.1313 or Kocuria_palustris_CD07_3__.RAST.CDS.2465

16. Phosphatidylglycerol synthase (n-C14:0) (PGSA140), EC 2.7.8.5
   CDP-1,2-ditetradecanoylglycerol + Glycerol 3-phosphate -> CMP + H+ + Phosphatidylglycerophosphate (ditetradecanoyl, n-C14:0)  (cytoplasm)
   Genes: Kocuria_palustris_CD07_3__.RAST.CDS.72 or Kocuria_palustris_CD07_3__.RAST.CDS.1314 or Kocuria_palustris_CD07_3__.RAST.CDS.2502

17. stearoyl-1-acylglycerol-3-phosphate O-acyltransferase (ACOAAGPAT180), EC 2.3.1.51
   1-octadecanoyl-sn-glycerol 3-phosphate + Stearoyl-CoA (n-C18:0CoA) -> CoA + 1,2-dioctadecanoyl-sn-glycerol 3-phosphate  (cytoplasm)
   Genes: Kocuria_palustris_CD07_3__.RAST.CDS.2264 or Kocuria_palustris_CD07_3__.RAST.CDS.762 or Kocuria_palustris_CD07_3__.RAST.CDS.313 or Kocuria_palustris_CD07_3__.RAST.CDS.1197

18. CDP-diacylglycerol synthetase (n-C18:0) (DASYN180), EC 2.7.7.41
   CTP + H+ + 1,2-dioctadecanoyl-sn-glycerol 3-phosphate -> CDP-1,2-dioctadecanoylglycerol + Diphosphate  (cytoplasm)
   Genes: Kocuria_palustris_CD07_3__.RAST.CDS.1313 or Kocuria_palustris_CD07_3__.RAST.CDS.2465

19. Phosphatidylglycerol synthase (n-C18:0) (PGSA180), EC 2.7.8.5
   CDP-1,2-dioctadecanoylglycerol + Glycerol 3-phosphate -> CMP + H+ + Phosphatidylglycerophosphate (dioctadecanoyl, n-C18:0)  (cytoplasm)
   Genes: Kocuria_palustris_CD07_3__.RAST.CDS.2502 or Kocuria_palustris_CD07_3__.RAST.CDS.1314 or Kocuria_palustris_CD07_3__.RAST.CDS.72

20. phosphatidylglycerol phosphate phosphatase (n-C18:0) (PGPP180), EC 3.1.3.27
   H2O + Phosphatidylglycerophosphate (dioctadecanoyl, n-C18:0) -> Phosphatidylglycerol (dioctadecanoyl, n-C18:0) + phosphate  (cytoplasm)

21. stearoyl-cardiolipin synthase (CLPNS180), EC 2.7.8.-
   2 Phosphatidylglycerol (dioctadecanoyl, n-C18:0) <-> cardiolipin (tetraoctadecanoyl, n-C18:0) + Glycerol  (cytoplasm)
   Genes: Kocuria_palustris_CD07_3__.RAST.CDS.1287

22. myristoyl-cardiolipin synthase (CLPNS140), EC 2.7.8.-
   2 Phosphatidylglycerol (ditetradecanoyl, n-C14:0) <-> cardiolipin (tetratetradecanoyl, n-C14:0) + Glycerol  (cytoplasm)
   Genes: Kocuria_palustris_CD07_3__.RAST.CDS.1287

23. palmitoyl-cardiolipin synthase (CLPNS160), EC 2.7.8.-
   2 Phosphatidylglycerol (dihexadecanoyl, n-C16:0) <-> cardiolipin (tetrahexadecanoyl, n-C16:0) + Glycerol  (cytoplasm)
   Genes: Kocuria_palustris_CD07_3__.RAST.CDS.1287

24. anteisopentadecanoyl-cardiolipin synthase (CLPNSAI15), EC 2.7.8.-
   2 Phosphatidylglycerol (12-methyl-tetradecanoyl, anteiso-C15) <-> cardiolipin (12-methyl-tetradecanoyl, anteiso-C15) + Glycerol  (cytoplasm)
   Genes: Kocuria_palustris_CD07_3__.RAST.CDS.1287

25. anteisoheptadecanoyl-cardiolipin synthase (CLPNSAI17), EC 2.7.8.-
   2 Phosphatidylglycerol (14-methyl-hexadecanoyl, anteiso-C17) <-> cardiolipin (14-methyl-hexadecanoyl, anteiso-C17) + Glycerol  (cytoplasm)
   Genes: Kocuria_palustris_CD07_3__.RAST.CDS.1287

26. isotetradecanoyl-cardiolipin synthase (CLPNSI14), EC 2.7.8.-
   2 Phosphatidylglycerol (12-methyltridecanoyl, iso-C14) <-> cardiolipin (12-methyl-tridecanoyl, iso-C14) + Glycerol  (cytoplasm)
   Genes: Kocuria_palustris_CD07_3__.RAST.CDS.1287

27. isopentadecanoyl-cardiolipin synthase (CLPNSI15), EC 2.7.8.-
   2 Phosphatidylglycerol (13-methyltetradecanoyl, iso-C15) <-> cardiolipin (13-methyl-tetradecanoyl, iso-C15) + Glycerol  (cytoplasm)
   Genes: Kocuria_palustris_CD07_3__.RAST.CDS.1287

28. isohexadecanoyl-cardiolipin synthase (CLPNSI16), EC 2.7.8.-
   2 Phosphatidylglycerol (14-methylpentadecanoyl, iso-C16) <-> cardiolipin (14-methyl-pentadecanoyl, iso-C16) + Glycerol  (cytoplasm)
   Genes: Kocuria_palustris_CD07_3__.RAST.CDS.1287

29. isoheptadecanoyl-cardiolipin synthase (CLPNSI17), EC 2.7.8.-
   2 Phosphatidylglycerol (15-methyl-hexadecanoyl, iso-C17) <-> cardiolipin (15-methyl-hexadecanoyl, iso-C17) + Glycerol  (cytoplasm)
   Genes: Kocuria_palustris_CD07_3__.RAST.CDS.1287

30. Glycerol Kinase (GLYK), EC 2.7.1.30
   ATP + Glycerol -> ADP + Glycerol 3-phosphate + H+  (cytoplasm)
   Genes: Kocuria_palustris_CD07_3__.RAST.CDS.172 or Kocuria_palustris_CD07_3__.RAST.CDS.412

31. glycerol-3-phosphate acyltransferase (C18:0) (G3PAT180), EC 2.3.1.15
   Glycerol 3-phosphate + Octadecanoyl-ACP (n-C18:0ACP) -> 1-octadecanoyl-sn-glycerol 3-phosphate + acyl carrier protein  (cytoplasm)

32. 1-octadecanoyl-sn-glycerol 3-phosphate O-acyltransferase (n-C18:0) (AGPAT180), EC 2.3.1.51
   1-octadecanoyl-sn-glycerol 3-phosphate + Octadecanoyl-ACP (n-C18:0ACP) -> acyl carrier protein + 1,2-dioctadecanoyl-sn-glycerol 3-phosphate  (cytoplasm)
   Genes: Kocuria_palustris_CD07_3__.RAST.CDS.762 or Kocuria_palustris_CD07_3__.RAST.CDS.2264 or Kocuria_palustris_CD07_3__.RAST.CDS.313 or Kocuria_palustris_CD07_3__.RAST.CDS.1197

33. Lysophospholipase L1 (2-acylglycerophosphotidate, n-C18:0) (LPLIPAL1A180), EC 3.1.1.5
   1-octadecanoyl-sn-glycerol 3-phosphate + H2O -> Glycerol 3-phosphate + H+ + octadecanoate (n-C18:0)  (cytoplasm)
   Genes: Kocuria_palustris_CD07_3__.RAST.CDS.1049 or Kocuria_palustris_CD07_3__.RAST.CDS.357

34. anteisoheptadecanoyl-glycerol-3-phosphate O-acyltransferase (G3PATAI17), EC 2.3.1.15
   fa12coa,Anteiso-C17:0 CoA Anteisoheptadecanoyl-CoA + Glycerol 3-phosphate -> 1-anteisoheptadecanoyl-sn-glycerol 3-phosphate (14-methyl-hexadecanoyl, anteiso-C17) + CoA  (cytoplasm)

35. anteisoheptadecanoyl-1-acylglycerol-3-phosphate O-acyltransferase (ACOAAGPATAI17), EC 2.3.1.51
   1-anteisoheptadecanoyl-sn-glycerol 3-phosphate (14-methyl-hexadecanoyl, anteiso-C17) + fa12coa,Anteiso-C17:0 CoA Anteisoheptadecanoyl-CoA -> CoA + 1,2-dianteisoheptadecanoyl-sn-glycerol 3-phosphate (14-methyl-hexadecanoyl, anteiso-C17)  (cytoplasm)
   Genes: Kocuria_palustris_CD07_3__.RAST.CDS.762 or Kocuria_palustris_CD07_3__.RAST.CDS.2264 or Kocuria_palustris_CD07_3__.RAST.CDS.1197 or Kocuria_palustris_CD07_3__.RAST.CDS.313

36. anteisoheptadecanoyl-phosphatidate cytidylyltransferase (DASYNAI17), EC 2.7.7.41
   CTP + H+ + 1,2-dianteisoheptadecanoyl-sn-glycerol 3-phosphate (14-methyl-hexadecanoyl, anteiso-C17) -> CDP-1,2-dianteisoheptadecanoylglycerol (14-methyl-hexadecanoyl, anteiso-C17) + Diphosphate  (cytoplasm)
   Genes: Kocuria_palustris_CD07_3__.RAST.CDS.2465 or Kocuria_palustris_CD07_3__.RAST.CDS.1313

37. anteisoheptadecanoyl-CDPdiacylglycerolsn-glycerol-3-phosphate 3-phosphatidyltransferase (PGSAAI17), EC 2.7.8.5
   CDP-1,2-dianteisoheptadecanoylglycerol (14-methyl-hexadecanoyl, anteiso-C17) + Glycerol 3-phosphate -> CMP + H+ + Phosphatidylglycerophosphate (14-methyl-hexadecanoyl, anteiso-C17)  (cytoplasm)
   Genes: Kocuria_palustris_CD07_3__.RAST.CDS.2502 or Kocuria_palustris_CD07_3__.RAST.CDS.1314 or Kocuria_palustris_CD07_3__.RAST.CDS.72

38. anteisoheptadecanoyl-Phosphatidylglycerophosphate phosphohydrolase (PGPPAI17), EC 3.1.3.27
   H2O + Phosphatidylglycerophosphate (14-methyl-hexadecanoyl, anteiso-C17) -> Phosphatidylglycerol (14-methyl-hexadecanoyl, anteiso-C17) + phosphate  (cytoplasm)

39. anteisoheptadecanoyl-CDPdiacylglycerol-serine O-phosphatidyltransferase (PSSAAI17), EC 2.7.8.8
   CDP-1,2-dianteisoheptadecanoylglycerol (14-methyl-hexadecanoyl, anteiso-C17) + L-serine -> CMP + H+ + Phosphatidylserine (14-methyl-hexadecanoyl, anteiso-C17)  (cytoplasm)

40. anteisoheptadecanoyl-phosphatidylserine decarboxylase (PSDAI17), EC 4.1.1.65
   H+ + Phosphatidylserine (14-methyl-hexadecanoyl, anteiso-C17) -> CO2 + Phosphatidylethanolamine (14-methyl-hexadecanoyl, anteiso-C17)  (cytoplasm)

41. isoheptadecanoyl-glycerol-3-phosphate O-acyltransferase (G3PATI17), EC 2.3.1.15
   Glycerol 3-phosphate + fa11coa, Iso-C17:0 CoA Isoheptadecanoyl-CoA -> 1-isoheptadecanoyl-sn-glycerol 3-phosphate (15-methyl-hexadecanoyl, iso-C17) + CoA  (cytoplasm)

42. isoheptadecanoyl-1-acylglycerol-3-phosphate O-acyltransferase (ACOAAGPATI17), EC 2.3.1.51
   1-isoheptadecanoyl-sn-glycerol 3-phosphate (15-methyl-hexadecanoyl, iso-C17) + fa11coa, Iso-C17:0 CoA Isoheptadecanoyl-CoA -> CoA + 1,2-diisoheptadecanoyl-sn-glycerol 3-phosphate (15-methyl-hexadecanoyl, iso-C17)  (cytoplasm)
   Genes: Kocuria_palustris_CD07_3__.RAST.CDS.762 or Kocuria_palustris_CD07_3__.RAST.CDS.2264 or Kocuria_palustris_CD07_3__.RAST.CDS.313 or Kocuria_palustris_CD07_3__.RAST.CDS.1197

43. isoheptadecanoyl-phosphatidate cytidylyltransferase (DASYNI17), EC 2.7.7.41
   CTP + H+ + 1,2-diisoheptadecanoyl-sn-glycerol 3-phosphate (15-methyl-hexadecanoyl, iso-C17) -> CDP-1,2-diisoheptadecanoylglycerol (15-methyl-hexadecanoyl, iso-C17) + Diphosphate  (cytoplasm)
   Genes: Kocuria_palustris_CD07_3__.RAST.CDS.2465 or Kocuria_palustris_CD07_3__.RAST.CDS.1313

44. isoheptadecanoyl-CDPdiacylglycerolsn-glycerol-3-phosphate 3-phosphatidyltransferase (PGSAI17), EC 2.7.8.5
   CDP-1,2-diisoheptadecanoylglycerol (15-methyl-hexadecanoyl, iso-C17) + Glycerol 3-phosphate -> CMP + H+ + Phosphatidylglycerophosphate (15-methyl-hexadecanoyl, iso-C17)  (cytoplasm)
   Genes: Kocuria_palustris_CD07_3__.RAST.CDS.1314 or Kocuria_palustris_CD07_3__.RAST.CDS.2502 or Kocuria_palustris_CD07_3__.RAST.CDS.72

45. isoheptadecanoyl-Phosphatidylglycerophosphate phosphohydrolase (PGPPI17), EC 3.1.3.27
   H2O + Phosphatidylglycerophosphate (15-methyl-hexadecanoyl, iso-C17) -> Phosphatidylglycerol (15-methyl-hexadecanoyl, iso-C17) + phosphate  (cytoplasm)

46. isoheptadecanoyl-CDPdiacylglycerol-serine O-phosphatidyltransferase (PSSAI17), EC 2.7.8.8
   CDP-1,2-diisoheptadecanoylglycerol (15-methyl-hexadecanoyl, iso-C17) + L-serine -> CMP + H+ + Phosphatidylserine (15-methyl-hexadecanoyl, iso-C17)  (cytoplasm)

47. isoheptadecanoyl-phosphatidylserine decarboxylase (PSDI17), EC 4.1.1.65
   H+ + Phosphatidylserine (15-methyl-hexadecanoyl, iso-C17) -> CO2 + Phosphatidylethanolamine (15-methyl-hexadecanoyl, iso-C17)  (cytoplasm)

48. glycerol-3-phosphate cytidylyltransferase (G3PCT), EC 2.7.7.39
   CTP + Glycerol 3-phosphate + H+ -> CDPglycerol + Diphosphate  (cytoplasm)

49. Glycerol-3-Phosphate Dehydrogenase (NAD) (G3PD1), EC 1.1.1.94
   Glycerol 3-phosphate + NAD+ <-> Dihydroxyacetone phosphate + H+ + NADH  (cytoplasm)
   Genes: Kocuria_palustris_CD07_3__.RAST.CDS.761

50. Alkaline Phosphatase (ALKP), EC 3.1.3.1
   Dihydroxyacetone phosphate + H2O -> glycerone + phosphate  (cytoplasm)
   Genes: Kocuria_palustris_CD07_3__.RAST.CDS.1672

51. dihydroxyacetone kinase (DHAK), EC 2.7.1.29
   ATP + glycerone -> ADP + Dihydroxyacetone phosphate + H+  (cytoplasm)
   Genes: Kocuria_palustris_CD07_3__.RAST.CDS.1254

52. glycerol-3-phosphate dehydrogenase (NADP) (G3PD2), EC 1.1.1.94
   Glycerol 3-phosphate + NADP+ -> Dihydroxyacetone phosphate + H+ + NADPH  (cytoplasm)
   Genes: Kocuria_palustris_CD07_3__.RAST.CDS.761

53. Phosphatidylglycerol synthase (n-C12:0) (PGSA120), EC 2.7.8.5
   CDP-1,2-didodecanoylglycerol + Glycerol 3-phosphate -> CMP + H+ + Phosphatidylglycerophosphate (didodecanoyl, n-C12:0)  (cytoplasm)
   Genes: Kocuria_palustris_CD07_3__.RAST.CDS.2502 or Kocuria_palustris_CD07_3__.RAST.CDS.1314 or Kocuria_palustris_CD07_3__.RAST.CDS.72

54. Phosphatidylglycerol synthase (n-C14:1) (PGSA141), EC 2.7.8.5
   CDP-1,2-ditetradec-7-enoylglycerol + Glycerol 3-phosphate -> CMP + H+ + Phosphatidylglycerophosphate (ditetradec-7-enoyl, n-C14:1)  (cytoplasm)
   Genes: Kocuria_palustris_CD07_3__.RAST.CDS.1314 or Kocuria_palustris_CD07_3__.RAST.CDS.2502 or Kocuria_palustris_CD07_3__.RAST.CDS.72

55. Phosphatidylglycerol synthase (n-C16:0) (PGSA160), EC 2.7.8.5
   CDP-1,2-dihexadecanoylglycerol + Glycerol 3-phosphate -> CMP + H+ + Phosphatidylglycerophosphate (dihexadecanoyl, n-C16:0)  (cytoplasm)
   Genes: Kocuria_palustris_CD07_3__.RAST.CDS.72 or Kocuria_palustris_CD07_3__.RAST.CDS.1314 or Kocuria_palustris_CD07_3__.RAST.CDS.2502

56. Phosphatidylglycerol synthase (n-C16:1) (PGSA161), EC 2.7.8.5
   CDP-1,2-dihexadec-9-enoylglycerol + Glycerol 3-phosphate -> CMP + H+ + Phosphatidylglycerophosphate (dihexadec-9-enoyl, n-C16:1)  (cytoplasm)
   Genes: Kocuria_palustris_CD07_3__.RAST.CDS.72 or Kocuria_palustris_CD07_3__.RAST.CDS.2502 or Kocuria_palustris_CD07_3__.RAST.CDS.1314

57. Phosphatidylglycerol synthase (n-C18:1) (PGSA181), EC 2.7.8.5
   CDP-1,2-dioctadec-11-enoylglycerol + Glycerol 3-phosphate -> CMP + H+ + Phosphatidylglycerophosphate (dioctadec-11-enoyl, n-C18:1)  (cytoplasm)
   Genes: Kocuria_palustris_CD07_3__.RAST.CDS.72 or Kocuria_palustris_CD07_3__.RAST.CDS.1314 or Kocuria_palustris_CD07_3__.RAST.CDS.2502

58. anteisopentadecanoyl-CDPdiacylglycerolsn-glycerol-3-phosphate 3-phosphatidyltransferase (PGSAAI15), EC 2.7.8.5
   CDP-1,2-dianteisopentadecanoylglycerol (12-methyl-tetradecanoyl, anteiso-C15) + Glycerol 3-phosphate -> CMP + H+ + Phosphatidylglycerophosphate (12-methyl-tetradecanoyl, anteiso-C15)  (cytoplasm)
   Genes: Kocuria_palustris_CD07_3__.RAST.CDS.72 or Kocuria_palustris_CD07_3__.RAST.CDS.1314 or Kocuria_palustris_CD07_3__.RAST.CDS.2502

59. isotetradecanoyl-CDPdiacylglycerolsn-glycerol-3-phosphate 3-phosphatidyltransferase (PGSAI14), EC 2.7.8.5
   CDP-1,2-diisotetradecanoylglycerol (12-methyl-tridecanoyl, iso-C14) + Glycerol 3-phosphate -> CMP + H+ + Phosphatidylglycerophosphate (12-methyltridecanoyl, iso-C14)  (cytoplasm)
   Genes: Kocuria_palustris_CD07_3__.RAST.CDS.72 or Kocuria_palustris_CD07_3__.RAST.CDS.1314 or Kocuria_palustris_CD07_3__.RAST.CDS.2502

60. isopentadecanoyl-CDPdiacylglycerolsn-glycerol-3-phosphate 3-phosphatidyltransferase (PGSAI15), EC 2.7.8.5
   CDP-1,2-diisopentadecanoylglycerol (13-methyl-tetradecanoyl, iso-C15) + Glycerol 3-phosphate -> CMP + H+ + Phosphatidylglycerophosphate (13-methyltetradecanoyl, iso-C15)  (cytoplasm)
   Genes: Kocuria_palustris_CD07_3__.RAST.CDS.72 or Kocuria_palustris_CD07_3__.RAST.CDS.1314 or Kocuria_palustris_CD07_3__.RAST.CDS.2502

61. isohexadecanoyl-CDPdiacylglycerolsn-glycerol-3-phosphate 3-phosphatidyltransferase (PGSAI16), EC 2.7.8.5
   CDP-1,2-diisohexadecanoylglycerol (14-methyl-pentadecanoyl, iso-C16) + Glycerol 3-phosphate -> CMP + H+ + Phosphatidylglycerophosphate (14-methylpentadecanoyl, iso-C16)  (cytoplasm)
   Genes: Kocuria_palustris_CD07_3__.RAST.CDS.1314 or Kocuria_palustris_CD07_3__.RAST.CDS.2502 or Kocuria_palustris_CD07_3__.RAST.CDS.72

62. Phosphatidylserine syntase (n-C18:0) (PSSA180), EC 2.7.8.8
   CDP-1,2-dioctadecanoylglycerol + L-serine -> CMP + H+ + phosphatidylserine (dioctadecanoyl, n-C18:0)  (cytoplasm)

63. Phosphatidylserine decarboxylase (n-C18:0) (PSD180), EC 4.1.1.65
   H+ + phosphatidylserine (dioctadecanoyl, n-C18:0) -> CO2 + phosphatidylethanolamine (dioctadecanoyl, n-C18:0)  (cytoplasm)

64. palmitoyl-1-acylglycerol-3-phosphate O-acyltransferase (ACOAAGPAT160), EC 2.3.1.51
   1-hexadecanoyl-sn-glycerol 3-phosphate + Palmitoyl-CoA (n-C16:0CoA) -> CoA + 1,2-dihexadecanoyl-sn-glycerol 3-phosphate  (cytoplasm)
   Genes: Kocuria_palustris_CD07_3__.RAST.CDS.2264 or Kocuria_palustris_CD07_3__.RAST.CDS.762 or Kocuria_palustris_CD07_3__.RAST.CDS.313 or Kocuria_palustris_CD07_3__.RAST.CDS.1197

65. CDP-diacylglycerol synthetase (n-C16:0) (DASYN160), EC 2.7.7.41
   CTP + H+ + 1,2-dihexadecanoyl-sn-glycerol 3-phosphate -> CDP-1,2-dihexadecanoylglycerol + Diphosphate  (cytoplasm)
   Genes: Kocuria_palustris_CD07_3__.RAST.CDS.2465 or Kocuria_palustris_CD07_3__.RAST.CDS.1313

66. isotetradecanoyl-1-acylglycerol-3-phosphate O-acyltransferase (ACOAAGPATI14), EC 2.3.1.51
   1-isotetradecanoyl-sn-glycerol 3-phosphate (12-methyl-tridecanoyl, iso-C14) + fa1coa,Iso-C14:0 CoA Isotetradecanoyl-CoA -> CoA + H+ + 1,2-diisotetradecanoyl-sn-glycerol 3-phosphate (12-methyl-tridecanoyl, iso-C14)  (cytoplasm)
   Genes: Kocuria_palustris_CD07_3__.RAST.CDS.313 or Kocuria_palustris_CD07_3__.RAST.CDS.1197 or Kocuria_palustris_CD07_3__.RAST.CDS.2264 or Kocuria_palustris_CD07_3__.RAST.CDS.762

67. isotetradecanoyl-phosphatidate cytidylyltransferase (DASYNI14), EC 2.7.7.41
   CTP + H+ + 1,2-diisotetradecanoyl-sn-glycerol 3-phosphate (12-methyl-tridecanoyl, iso-C14) -> CDP-1,2-diisotetradecanoylglycerol (12-methyl-tridecanoyl, iso-C14) + Diphosphate  (cytoplasm)
   Genes: Kocuria_palustris_CD07_3__.RAST.CDS.2465 or Kocuria_palustris_CD07_3__.RAST.CDS.1313